Multi-process regulation > Programmed Cell Death (PCD) system > vacuole-mediated cell death > cysteine proteinase (VPE)
Physcomitrium patens, MapMan bin assignment (PLAZA 5.0)

Identifier: 27.2.4.1
Parent bin: Multi-process regulation > Programmed Cell Death (PCD) system > vacuole-mediated cell death

Genes assigned to this bin (4):
LOC112291620 LOC112273608 LOC112276780 LOC112285791
